Alpha-ribazole biosynthesis in Anoxybacillus mongoliensis

Class: Nucleoside biosynthesis. Proteins placed by automatic annotation (unreviewed entries).

Sub-pathway: alpha-ribazole from 5,6-dimethylbenzimidazole
Step 1 of 2: nicotinate-nucleotide--dimethylbenzimidazole phosphoribosyltransferase (EC 2.4.2.21). Genes: cobT (HNR43_000260, A0A7W8JC42)
  5,6-dimethylbenzimidazole + nicotinate beta-D-ribonucleotide = alpha-ribazole 5'-phosphate + nicotinate + H(+) [RHEA:11196]
